L-tryptophan biosynthesis in Nicotiana attenuata

Class: Amino-acid biosynthesis. Proteins placed by automatic annotation (unreviewed entries).

Sub-pathway: L-tryptophan from chorismate
Step 4 of 5: indole-3-glycerol-phosphate synthase (EC 4.1.1.48). Genes: IGPS_1 (A4A49_12384, A0A1J6IJH6), IGPS_0 (A4A49_20429, A0A314KIG8)
  1-(2-carboxyphenylamino)-1-deoxy-D-ribulose 5-phosphate + H(+) = (1S,2R)-1-C-(indol-3-yl)glycerol 3-phosphate + CO2 + H2O [RHEA:23476]
Step 5 of 5: tryptophan synthase (EC 4.2.1.20). Genes: TSB2_1 (A4A49_23139, A0A1J6IFP2), TRPA1 (A4A49_63173, A0A1J6JC29), TSB1 (A4A49_34080, A0A314LEI2), TSA1 (A4A49_16301, A0A314LF19)
  (1S,2R)-1-C-(indol-3-yl)glycerol 3-phosphate + L-serine = D-glyceraldehyde 3-phosphate + L-tryptophan + H2O [RHEA:10532]

Not placed at a step:
Other members. Genes: PAI1_1 (A4A49_00058, A0A1J6HUL8), ASA2 (A4A49_25932, A0A1J6INS9), ASA1 (A4A49_01687, A0A1J6J8U2), PAI1_0 (A4A49_05701, A0A314LCP3)
